Organism: Leptospira fainei serovar Hurstbridge str. BUT 6. Proteins placed by automatic annotation (unreviewed entries).

Sub-pathway: 5-aminolevulinate from L-glutamyl-tRNA(Glu)
Step 2 of 2: glutamate-1-semialdehyde 2,1-aminomutase (EC 5.4.3.8). Genes: hemL (LEP1GSC058_1115, S3UQM4)
  (S)-4-amino-5-oxopentanoate = 5-aminolevulinate [RHEA:14265]

Sub-pathway: coproporphyrinogen-III from 5-aminolevulinate
Step 1 of 4: porphobilinogen synthase (EC 4.2.1.24). Genes: hemB (LEP1GSC058_1114, S3UQB4)
  2 5-aminolevulinate = porphobilinogen + 2 H2O + H(+) [RHEA:24064]

Sub-pathway: protoporphyrinogen-IX from coproporphyrinogen-III (AdoMet route)
Step 1 of 1: coproporphyrinogen dehydrogenase (EC 1.3.98.3). Genes: hemN (LEP1GSC058_1119, S3UTQ5)
  coproporphyrinogen III + 2 S-adenosyl-L-methionine = protoporphyrinogen IX + 2 5'-deoxyadenosine + 2 L-methionine + 2 CO2 [RHEA:15425]

Pathway: protoporphyrin-IX biosynthesis (porphyrin-containing compound metabolism) in Leptospira fainei serovar Hurstbridge str. BUT 6.
